Organism: Trochodendron aralioides
Source: MapMan bin assignment (PLAZA 5.0)

Envelope to bridging (4):
TAR633G2041 TAR623G1645 TAR369G0075 TAR636G3347

Movement (9):
TAR636G0393, TAR611G0001, TAR627G0159, TAR375G0780, TAR626G1036, TAR371G1157, TAR633G0465, TAR626G0479, TAR629G3028

Shape determination (12):
TAR636G0446, TAR636G2549, TAR362G0077, TAR629G1866, TAR383G0661, TAR381G0803, TAR629G2074, TAR371G0717, TAR381G1251, TAR365G0905, TAR622G0904, TAR365G0256

MapMan bin: Cytoskeleton organisation > nuclear dynamics
Identifier: 20.4
Parent bin: Cytoskeleton organisation
Child terms with annotated genes: Cytoskeleton organisation > nuclear dynamics > nuclear envelope to cytoskeleton bridging (4); Cytoskeleton organisation > nuclear dynamics > nuclear movement (9); Cytoskeleton organisation > nuclear dynamics > nuclear shape determination (12)
